Organism: Listeria innocua Clip11262, genome GCF_000195795.1 (Bacilli); 8 of 11 orthologous groups of one pathway present.

- Cdd, Cytidine deaminase (COG0295; EC 3.5.4.5): LIN_RS07645 (WP_003762294.1, 131 aa)
  (1) cytidine + H2O + H(+) = uridine + NH4(+). (2) 2'-deoxycytidine + H2O + H(+) = 2'-deoxyuridine + NH4(+)
- Upp, Uracil phosphoribosyltransferase (COG0035; EC 2.4.2.9): LIN_RS13880 (WP_003764001.1, 209 aa)
  UMP + diphosphate = 5-phospho-alpha-D-ribose 1-diphosphate + uracil
- PyrR, Uracil phosphoribosyltransferase (COG2065; EC 2.4.2.9): LIN_RS10065 (WP_003762971.1, 183 aa)
  UMP + diphosphate = 5-phospho-alpha-D-ribose 1-diphosphate + uracil
- Udk, Uridine kinase (COG0572; EC 2.7.1.48): LIN_RS07805 (WP_003762345.1, 209 aa)
  (1) uridine + ATP = UMP + ADP + H(+). (2) cytidine + ATP = CMP + ADP + H(+)
- DeoA, Thymidine phosphorylase (COG0213; EC 2.4.2.4): LIN_RS10800 (WP_003769518.1, 433 aa)
  thymidine + phosphate = 2-deoxy-alpha-D-ribose 1-phosphate + thymine
- NrdB, Ribonucleotide reductase beta subunit (COG0208; EC 1.17.4.1): LIN_RS11615 (WP_003769744.1, 349 aa)
  a 2'-deoxyribonucleoside 5'-diphosphate + [thioredoxin]-disulfide + H2O = a ribonucleoside 5'-diphosphate + [thioredoxin]-dithiol
- NrdA, Ribonucleotide reductase alpha subunit (COG0209; EC 1.17.4.1): LIN_RS11620 (WP_010991092.1, 763 aa)
  a 2'-deoxyribonucleoside 5'-diphosphate + [thioredoxin]-disulfide + H2O = a ribonucleoside 5'-diphosphate + [thioredoxin]-dithiol
- Tdk, Thymidine kinase (COG1435; EC 2.7.1.21): LIN_RS13910 (WP_003764010.1, 191 aa)
  thymidine + ATP = dTMP + ADP + H(+)
Not found in this genome: SsnA (COG0402), Udp (COG2820), URH1 (COG1957)

Pathway or system: Pyrimidine salvage.
